A KEGG organism pathway
Organism: Equus caballus (horse) (Eukaryotes > Animals > Mammals > Perissodactyla)
Genes are placed on KEGG's reference pathway by orthology. The organism may not use every step.

## Interactions and regulation
- Key: -> activation, -| inhibition, => induced expression, =| repressed expression, --- binding, -+- dissociation, ..> indirect effect, -/- lost interaction, ... state change.
- PEX1 is linked to PEX6 (relation type not given)
- PEX6 is linked to PEX26 (relation type not given)
- PEX7 is linked to PEX5/PEX5L (relation type not given)
- PEX5/PEX5L is linked to PEX14 (relation type not given)
- PEX13 is linked to PEX14 (relation type not given)

## Genes
- IDH1 (100066416): isocitrate dehydrogenase [NADP] cytoplasmic [K00031; EC 1.1.1.42]
- IDH2 (100069086): isocitrate dehydrogenase [NADP], mitochondrial [K00031; EC 1.1.1.42]
- XDH (100054601): xanthine dehydrogenase/oxidase isoform X1 [K00106; EC 1.17.1.4, 1.17.3.2]
- LOC100054641 (100054641): LOW QUALITY PROTEIN: xanthine dehydrogenase/oxidase [K00106; EC 1.17.1.4, 1.17.3.2]
- LOC100054688 (100054688): xanthine dehydrogenase/oxidase isoform X2 [K00106; EC 1.17.1.4, 1.17.3.2]
- ACOX1 (100051466): peroxisomal acyl-coenzyme A oxidase 1 isoform X1 [K00232; EC 1.3.3.6]
- ACOX3 (100056690): peroxisomal acyl-coenzyme A oxidase 3 isoform X1 [K00232; EC 1.3.3.6]
- DDO (100072326): D-aspartate oxidase isoform X1 [K00272; EC 1.4.3.1]
- DAO (100059819): D-amino-acid oxidase isoform X2 [K00273; EC 1.4.3.3]
- PIPOX (100059605): peroxisomal sarcosine oxidase isoform X1 [K00306; EC 1.5.3.1, 1.5.3.7]
- PAOX (100629322): peroxisomal N(1)-acetyl-spermine/spermidine oxidase [K00308; EC 1.5.3.13]
- PHYH (100056651): phytanoyl-CoA dioxygenase, peroxisomal isoform X1 [K00477; EC 1.14.11.18]
- 100069176: phytanoyl-CoA dioxygenase, peroxisomal-like [K00477; EC 1.14.11.18]
- CRAT (100070062): carnitine O-acetyltransferase isoform X1 [K00624; EC 2.3.1.7]
- GNPAT (100060758): dihydroxyacetone phosphate acyltransferase [K00649; EC 2.3.1.42]
- BAAT (100054567): bile acid-CoA:amino acid N-acyltransferase [K00659; EC 2.3.1.65, 3.1.2.27, 3.1.2.2]
- ACNAT (100063137): bile acid-CoA:amino acid N-acyltransferase [K00659; EC 2.3.1.65, 3.1.2.27, 3.1.2.2]
- AGPS (100053590): alkyldihydroxyacetonephosphate synthase, peroxisomal [K00803; EC 2.5.1.26]
- AGXT (100067459): serine--pyruvate aminotransferase [K00830; EC 2.6.1.44, 2.6.1.45, 2.6.1.51]
- MVK (100066619): mevalonate kinase isoform X2 [K00869; EC 2.7.1.36]
- MLYCD (100070049): malonyl-CoA decarboxylase, mitochondrial [K01578; EC 4.1.1.9]
- HMGCL (100057686): hydroxymethylglutaryl-CoA lyase, mitochondrial isoform X1 [K01640; EC 4.1.3.4]
- HMGCLL1 (100069697): 3-hydroxymethyl-3-methylglutaryl-CoA lyase, cytoplasmic [K01640; EC 4.1.3.4]
- AMACR (100054088): alpha-methylacyl-CoA racemase [K01796; EC 5.1.99.4]
- ACSL4 (100054459): long-chain-fatty-acid--CoA ligase 4 isoform X1 [K01897; EC 6.2.1.3]
- ACSL3 (100056656): long-chain-fatty-acid--CoA ligase 3 [K01897; EC 6.2.1.3]
- ACSL1 (100057925): long-chain-fatty-acid--CoA ligase 1 isoform X2 [K01897; EC 6.2.1.3]
- ACSL5 (100059190): long-chain-fatty-acid--CoA ligase 5 isoform X1 [K01897; EC 6.2.1.3]
- ACSL6 (100063361): long-chain-fatty-acid--CoA ligase 6 isoform X5 [K01897; EC 6.2.1.3]
- NUDT13 (100063793): nucleoside diphosphate-linked moiety X motif 13 isoform X1 [K03426; EC 3.6.1.22]
- NUDT12 (100073208): peroxisomal NADH pyrophosphatase NUDT12 [K03426; EC 3.6.1.22]
- CAT (100060647): catalase isoform X1 [K03781; EC 1.11.1.6]
- SOD2 (100034223): superoxide dismutase [Mn], mitochondrial precursor [K04564; EC 1.15.1.1]
- SOD1 (100033855): superoxide dismutase [Cu-Zn] [K04565; EC 1.15.1.1]
- ABCD1 (100058868): ATP-binding cassette sub-family D member 1 isoform X2 [K05675; EC 7.6.2.4]
- ABCD2 (100070407): ATP-binding cassette sub-family D member 2 [K05676; EC 7.6.2.4]
- LOC100146242 (100146242): ATP-binding cassette sub-family D member 2 [K05676; EC 7.6.2.4]
- LOC102149590 (102149590): ATP-binding cassette sub-family D member 2-like isoform X1 [K05676; EC 7.6.2.4]
- ABCD3 (100058542): ATP-binding cassette sub-family D member 3 isoform X3 [K05677; EC 7.6.2.4]
- ABCD4 (100056775): ATP-binding cassette sub-family D member 4 isoform X1 [K05678; EC 7.6.2.8]
- CROT (100050111): peroxisomal carnitine O-octanoyltransferase isoform X1 [K05940; EC 2.3.1.137]
- PEX2 (100059654): peroxisome biogenesis factor 2 [K06664; EC 2.3.2.27, 2.3.2.36]
- ACAA1 (100050082): 3-ketoacyl-CoA thiolase, peroxisomal [K07513; EC 2.3.1.16]
- EHHADH (100067714): peroxisomal bifunctional enzyme [K07514; EC 4.2.1.17, 1.1.1.35, 5.3.3.8]
- PECR (100054894): peroxisomal trans-2-enoyl-CoA reductase [K07753; EC 1.3.1.38]
- EPHX2 (100060414): bifunctional epoxide hydrolase 2 [K08726; EC 3.3.2.10, 3.1.3.76]
- SLC27A2 (100069953): very long-chain acyl-CoA synthetase [K08746; EC 6.2.1.-, 6.2.1.3]
- SCP2 (100061338): non-specific lipid-transfer protein [K08764; EC 2.3.1.176]
- ACOX2 (100050425): peroxisomal acyl-coenzyme A oxidase 2 isoform X1 [K10214; EC 1.17.99.3]
- DHRS4 (100054994): dehydrogenase/reductase SDR family member 4 [K11147; EC 1.1.-.-]
- PRDX5 (100055657): peroxiredoxin-5, mitochondrial [K11187; EC 1.11.1.24]
- HAO1 (100051628): hydroxyacid oxidase 1 [K11517; EC 1.1.3.15]
- HAO2 (100066884): hydroxyacid oxidase 2 isoform X1 [K11517; EC 1.1.3.15]
- ACOT8 (100056378): acyl-coenzyme A thioesterase 8 [K11992; EC 3.1.2.27]
- HACL1 (100063920): 2-hydroxyacyl-CoA lyase 1 isoform X1 [K12261; EC 4.1.2.63]
- HSD17B4 (100034046): peroxisomal multifunctional enzyme type 2 [K12405; EC 1.1.1.-, 4.2.1.107, 4.2.1.119]
- ECH1 (100066427): delta(3,5)-Delta(2,4)-dienoyl-CoA isomerase, mitochondrial [K12663; EC 5.3.3.21]
- DECR2 (100065146): peroxisomal 2,4-dienoyl-CoA reductase isoform X1 [K13237; EC 1.3.1.124]
- ECI2 (100059161): enoyl-CoA delta isomerase 2, mitochondrial [K13239; EC 5.3.3.8]
- NOS2 (791246): nitric oxide synthase, inducible [K13241; EC 1.14.13.39]
- PMVK (100062963): phosphomevalonate kinase isoform X4 [K13273; EC 2.7.4.2]
- PRDX1 (100052421): peroxiredoxin-1 [K13279; EC 1.11.1.24]
- GSTK1 (100056014): glutathione S-transferase kappa 1 isoform X1 [K13299; EC 2.5.1.18]
- PEX16 (100050344): peroxin-16 [K13335]
- PEX3 (100067124): peroxisomal biogenesis factor 3 isoform X1 [K13336]
- PEX19 (100058470): peroxin-19 [K13337]
- PEX1 (100061418): peroxisome biogenesis factor 1 isoform X1 [K13338; EC 3.6.4.-]
- PEX6 (100067165): peroxisome biogenesis factor 6 [K13339; EC 3.6.4.-]
- PEX26 (100054664): peroxin-26 [K13340]
- PEX7 (100073187): peroxin-7 [K13341]
- PEX5 (100053174): peroxisomal biogenesis factor 5 isoform X1 [K13342]
- PEX5L (100058445): PEX5-related protein isoform X4 [K13342]
- PEX14 (100056965): peroxisomal membrane protein PEX14 isoform X1 [K13343]
- PEX13 (100065186): peroxin-13 [K13344]
- PEX12 (100058090): peroxisome assembly protein 12 [K13345]
- PEX10 (100064074): peroxisome biogenesis factor 10 [K13346; EC 2.3.2.27]
- PXMP2 (100061603): peroxisomal membrane protein 2 [K13347]
- MPV17L2 (100070886): protein Mpv17 [K13348]
- MPV17 (100629358): protein Mpv17 [K13348]
- MPV17L (100630548): Mpv17-like protein [K13349]
- PXMP4 (100054196): peroxisomal membrane protein 4 [K13350]
- PEX11A (100053729): peroxisomal membrane protein 11A isoform X1 [K13351]
- PEX11B (100065233): peroxisomal membrane protein 11B [K13352]
- PEX11G (100060607): peroxisomal membrane protein 11C isoform X1 [K13353]
- SLC25A17 (100070515): peroxisomal membrane protein PMP34 isoform X2 [K13354]
- NUDT19 (102148036): nucleoside diphosphate-linked moiety X motif 19 isoform X1 [K13355; EC 3.6.1.77]
- FAR2 (100069466): fatty acyl-CoA reductase 2 isoform X1 [K13356; EC 1.2.1.84]
- FAR1 (100071555): fatty acyl-CoA reductase 1 isoform X1 [K13356; EC 1.2.1.84]
- NUDT7 (100069343): peroxisomal coenzyme A diphosphatase NUDT7 [K17879; EC 3.6.1.77]

This pathway is Peroxisome - Equus caballus (horse).
KEGG pathway ecb04146
Class: Cellular Processes > Transport and catabolism

Peroxisomes are essential organelles that play a key role in redox signalling and lipid homeostasis. They contribute to many crucial metabolic processes such as fatty acid oxidation, biosynthesis of ether lipids and free radical detoxification. The biogenesis of peroxisomes starts with the early peroxins PEX3, PEX16 and PEX19 and proceeds via several steps. The import of membrane proteins into peroxisomes needs PEX19 for recognition, targeting and insertion via docking at PEX3. Matrix proteins in the cytosol are recognized by peroxisomal targeting signals (PTS) and transported to the docking complex at the peroxisomal membrane. Peroxisomes' deficiencies lead to severe and often fatal inherited peroxisomal disorders (PD). PDs are usually classified in two groups. The first group is disorders of peroxisome biogenesis which include Zellweger syndrome, and the second group is single peroxisomal enzyme deficiencies.
